Isopentenyl diphosphate biosynthesis via mevalonate pathway in Thermococcus guaymasensis DSM 11113

Class: Isoprenoid biosynthesis. Proteins placed by automatic annotation (unreviewed entries).

Sub-pathway: isopentenyl diphosphate from (R)-mevalonate
Step 1 of 3: mevalonate kinase (EC 2.7.1.36). Genes: mvk (X802_01555, A0A0X1KIC5)
  (R)-mevalonate + ATP = (R)-5-phosphomevalonate + ADP + H(+) [RHEA:17065]
